C21-steroid hormone metabolism in Vireo altiloquus

Class: Lipid metabolism. Proteins placed by automatic annotation (unreviewed entries).

Member: cholesterol monooxygenase (side-chain-cleaving) (EC 1.14.15.6). Genes: Cyp11a1_0 (VIRALT_R13402, A0A7K5KRM0), Cyp11a1_1 (VIRALT_R01416, A0A7K5LPN7)
  6 reduced [adrenodoxin] + cholesterol + 3 O2 + 6 H(+) = 4-methylpentanal + pregnenolone + 6 oxidized [adrenodoxin] + 4 H2O [RHEA:35739]
